# ABC transporters - Candidatus Beckwithbacteria bacterium GW2011_GWC1_49_16
KEGG pathway mib02010
Organism: Candidatus Beckwithbacteria bacterium GW2011_GWC1_49_16 (Prokaryotes > Bacteria > Bacteria incertae sedis > Bacteria candidate phyla)
Genes are placed on KEGG's reference pathway by orthology. The organism may not use every step.
Class: Environmental Information Processing > Membrane transport

The ATP-binding cassette (ABC) transporters form one of the largest known protein families, and are widespread in bacteria, archaea, and eukaryotes. They couple ATP hydrolysis to active transport of a wide variety of substrates such as ions, sugars, lipids, sterols, peptides, proteins, and drugs. The structure of a prokaryotic ABC transporter usually consists of three components; typically two integral membrane proteins each having six transmembrane segments, two peripheral proteins that bind and hydrolyze ATP, and a periplasmic (or lipoprotein) substrate-binding protein. Many of the genes for the three components form operons as in fact observed in many bacterial and archaeal genomes. On the other hand, in a typical eukaryotic ABC transporter, the membrane spanning protein and the ATP-binding protein are fused, forming a multi-domain protein with the membrane-spanning domain (MSD) and the nucleotide-binding domain (NBD).

Genes
- UY43_C0001G0860: cell division protein FtsX [K09811]
- UY43_C0001G0859: cell division ATP-binding protein FtsE, cell division transport system ATP-binding protein [K09812]
